KBase model GCF_000017945.1: Pyrimidine metabolism
Organism: Ignicoccus hospitalis KIN4/I
25 reactions and 15 genes.
The model file names no subsystems; reactions are grouped by the subsystem or pathway that their identifiers have in BiGG, VMH, KEGG or MetaCyc, so a group may be only a fragment of its pathway.

1. ATP:CMP phosphotransferase (rxn00364_c0), EC 2.7.4.14, 2.7.4.25
   ATP + CMP + H+ <-> ADP + CDP  (cytosol)
   Genes: cmk [IGNI_RS03905]

2. ATP:CDP phosphotransferase (rxn00409_c0), EC 2.7.4.6
   ATP + CDP <-> ADP + CTP  (cytosol)
   Genes: ndk [IGNI_RS03750]

3. 2'-Deoxyuridine 5'-triphosphate:oxydized-thioredoxin 2'-oxidoreductase (rxn05235_c0), EC 1.17.4.2
   CTP + trdrd -> H2O + dCTP + trdox  (cytosol)
   Genes: IGNI_RS00205

4. ATP:dCDP phosphotransferase (rxn01673_c0), EC 2.7.4.6
   ATP + dCDP <-> ADP + dCTP  (cytosol)
   Genes: ndk [IGNI_RS03750]

5. dCTP aminohydrolase (rxn01672_c0), EC 3.5.4.13
   H2O + H+ + dCTP -> NH3 + dUTP  (cytosol)
   Genes: dcd [IGNI_RS01165]

6. ATP:dUDP phosphotransferase (rxn01678_c0), EC 2.7.4.6
   ATP + dUDP <-> ADP + dUTP  (cytosol)
   Genes: ndk [IGNI_RS03750]

7. NADPH:oxidized-thioredoxin oxidoreductase (rxn05289_c0), EC 1.6.4.5, 1.8.1.9
   NADPH + H+ + trdox <-> NADP + trdrd  (cytosol)
   Genes: IGNI_RS04690 and IGNI_RS03210

8. 2'-Deoxyuridine 5'-triphosphate:oxydized-thioredoxin 2'-oxidoreductase (rxn05236_c0), EC 1.17.4.2
   UTP + trdrd -> H2O + dUTP + trdox  (cytosol)
   Genes: IGNI_RS00205

9. UTP:ammonia ligase(ADP-forming) (rxn00410_c0), EC 6.3.4.2
   ATP + NH3 + UTP <-> ADP + Phosphate + CTP + 2 H+  (cytosol)
   Genes: IGNI_RS01720

10. CTP aminohydrolase (rxn00407_c0), EC 3.5.4.13
   H2O + CTP + H+ -> NH3 + UTP  (cytosol)
   Genes: dcd [IGNI_RS01165]

11. UTP:L-glutamine amido-ligase (ADP-forming) (rxn00412_c0), EC 6.3.4.2
   H2O + ATP + L-Glutamine + UTP -> ADP + Phosphate + L-Glutamate + CTP + 2 H+  (cytosol)
   Genes: IGNI_RS01720

12. ATP:UDP phosphotransferase (rxn00117_c0), EC 2.7.4.6
   ATP + UDP <-> ADP + UTP  (cytosol)
   Genes: ndk [IGNI_RS03750]

13. ATP:dCMP phosphotransferase (rxn01219_c0), EC 2.7.4.14, 2.7.4.25
   ATP + H+ + dCMP <-> ADP + dCDP  (cytosol)
   Genes: cmk [IGNI_RS03905]

14. Orotidine-5'-phosphate:diphosphate phospho-alpha-D-ribosyl-transferase (rxn01362_c0), EC 2.4.2.10
   PRPP + Orotate -> PPi + H+ + Orotidylic acid  (cytosol)
   Genes: pyrE [IGNI_RS02560]

15. orotidine-5'-phosphate carboxy-lyase (UMP-forming) (rxn00710_c0), EC 4.1.1.23
   H+ + Orotidylic acid -> CO2 + UMP  (cytosol)
   Genes: IGNI_RS07030

16. ATP:UMP phosphotransferase (rxn00119_c0), EC 2.7.4.14, 2.7.4.22, 2.7.4.4
   ATP + H+ + UMP -> ADP + UDP  (cytosol)

17. (S)-Dihydroorotate amidohydrolase (rxn01465_c0), EC 3.5.2.3
   H2O + S-Dihydroorotate <-> H+ + N-Carbamoyl-L-aspartate  (cytosol)
   Genes: pyrC [IGNI_RS03100]

18. ITP:cytidine 5'-phosphotransferase (rxn00707_c0), EC 2.7.1.48
   ITP + Cytidine <-> CMP + H+ + IDP  (cytosol)
   Genes: cmk [IGNI_RS03905]

19. hydrogen-carbonate:L-glutamine amido-ligase (ADP-forming, carbamate-phosphorylating) (rxn00414_c0), EC 6.3.5.5
   H2O + 2 ATP + L-Glutamine + H2CO3 -> 2 ADP + Phosphate + L-Glutamate + 2 H+ + Carbamoylphosphate  (cytosol)
   Genes: carB [IGNI_RS07260] and carA [IGNI_RS07265]

20. Carbamoyl-phosphate:L-aspartate carbamoyltransferase (rxn01018_c0), EC 2.1.3.2
   L-Aspartate + Carbamoylphosphate -> Phosphate + H+ + N-Carbamoyl-L-aspartate  (cytosol)
   Genes: pyrB [IGNI_RS00245] or pyrI [IGNI_RS00240]

21. deoxyuridine:orthophosphate 2-deoxy-D-ribosyltransferase (rxn01799_c0), EC 2.4.2.1, 2.4.2.23, 2.4.2.3
   Phosphate + Deoxyuridine <-> Uracil + deoxyribose-1-phosphate  (cytosol)
   Genes: IGNI_RS01815

22. ATP:dUMP phosphotransferase (rxn01517_c0), EC 2.7.4.4, 2.7.4.9
   ADP + dUDP -> ATP + H+ + dUMP  (cytosol)

23. 5,10-methylenetetrahydrofolate,NADPH:dUMP C-methyltransferase (rxn04464_c0), EC 2.1.1.148
   5-10-Methylenetetrahydrofolate + dUMP + FADH2 -> FAD + H+ + Tetrahydrofolate + dTMP  (cytosol)

24. ATP:dTMP phosphotransferase (rxn01513_c0), EC 2.7.4.12, 2.7.4.13, 2.7.4.9
   ATP + H+ + dTMP -> ADP + dTDP  (cytosol)

25. ATP:dTDP phosphotransferase (rxn01512_c0), EC 2.7.4.6
   ATP + dTDP <-> ADP + TTP  (cytosol)
   Genes: ndk [IGNI_RS03750]

Genes: cmk, ndk, IGNI_RS00205, IGNI_RS07030, pyrE, pyrC, IGNI_RS01720, pyrB, pyrI, dcd, carB, carA, IGNI_RS01815, IGNI_RS04690, IGNI_RS03210